Glyoxylate and dicarboxylate metabolism - Herbaspirillum hiltneri
KEGG pathway hht00630
Organism: Herbaspirillum hiltneri (Prokaryotes > Bacteria > Betaproteobacteria > Herbaspirillum)
Projected from a reference pathway through KEGG orthologs, so not all of it need apply to this organism.
Class: Metabolism > Carbohydrate metabolism

Glyoxylate cycle (module M00012, complete in this genome):
1. Acetyl-CoA + Oxaloacetate <=> Citrate. Citrate + CoA <=> Acetyl-CoA + H2O + Oxaloacetate (R00351, EC 2.3.3.1, 2.3.3.5). Catalysed by citrate synthase: gltA (F506_10830), F506_14685; 2-methylcitrate synthase: F506_15215.
2. Citrate <=> cis-Aconitate. Citrate <=> cis-Aconitate + H2O (R01325, EC 4.2.1.3). Catalysed by aconitate hydratase A / 2-methylisocitrate dehydratase: acnA (F506_10780).
3. cis-Aconitate <=> Isocitrate. Isocitrate <=> cis-Aconitate + H2O (R01900, EC 4.2.1.3). Catalysed by aconitate hydratase A / 2-methylisocitrate dehydratase: acnA.
4. Isocitrate => Glyoxylate. Isocitrate <=> Succinate + Glyoxylate (R00479, EC 4.1.3.1). Catalysed by isocitrate/methylisocitrate lyase: F506_16330.
5. Acetyl-CoA + Glyoxylate <=> (S)-Malate. (S)-Malate + CoA <=> Acetyl-CoA + H2O + Glyoxylate (R00472, EC 2.3.3.9). Catalysed by malate synthase: F506_10560.
6. (S)-Malate <=> Oxaloacetate. (S)-Malate + NAD+ <=> Oxaloacetate + NADH + H+ (R00342, EC 1.1.1.37). Catalysed by malate dehydrogenase: F506_10795.

Further reactions:
* Acetyl-CoA => Acetoacetyl-CoA. 2 Acetyl-CoA <=> CoA + Acetoacetyl-CoA (R00238, EC 2.3.1.9). Catalysed by acetyl-CoA C-acetyltransferase: F506_02355, F506_04330, F506_17595, F506_20580.
* Acetoacetyl-CoA => (R)-3-Hydroxybutanoyl-CoA. (R)-3-Hydroxybutanoyl-CoA + NADP+ <=> Acetoacetyl-CoA + NADPH + H+ (R01977, EC 1.1.1.36). Catalysed by acetoacetyl-CoA reductase: F506_10705, F506_13075.
* 2-Phosphoglycolate => Glycolate. 2-Phosphoglycolate + H2O <=> Glycolate + Orthophosphate (R01334, EC 3.1.3.18). Catalysed by phosphoglycolate phosphatase: F506_01950.
* Glycolate + Oxygen <=> Glyoxylate + Hydrogen peroxide (R00475, EC 1.1.3.15). Catalysed by glycolate dehydrogenase FAD-linked subunit: F506_02325; glycolate dehydrogenase FAD-binding subunit: glcE (F506_02330); glycolate dehydrogenase iron-sulfur subunit: glcF (F506_02335).
* Hydrogen peroxide => Oxygen. 2 Hydrogen peroxide <=> Oxygen + 2 H2O (R00009, EC 1.11.1.6). Catalysed by catalase: F506_12865, F506_20585.
* Glyoxylate + L-Glutamate => 2-Oxoglutarate + Glycine. Glycine + 2-Oxoglutarate <=> Glyoxylate + L-Glutamate (R00372, EC 2.6.1.44, 2.6.1.-). Catalysed by alanine-glyoxylate transaminase / serine-glyoxylate transaminase / serine-pyruvate transaminase: F506_15510; 2-aminoadipate transaminase: F506_08210, F506_17675.
* Glyoxylate => Glycine. L-Alanine + Glyoxylate <=> Pyruvate + Glycine (R00369, EC 2.6.1.44, 2.6.1.-). Catalysed by alanine-glyoxylate transaminase / serine-glyoxylate transaminase / serine-pyruvate transaminase: F506_15510; 2-aminoadipate transaminase: F506_08210, F506_17675.
* Glycine => L-Serine. 5,10-Methylenetetrahydrofolate + Glycine + H2O <=> Tetrahydrofolate + L-Serine (R00945, EC 2.1.2.1). Catalysed by glycine hydroxymethyltransferase: glyA (F506_21125).
* L-Serine + Glyoxylate <=> Hydroxypyruvate + Glycine (R00588, EC 2.6.1.45). Catalysed by alanine-glyoxylate transaminase / serine-glyoxylate transaminase / serine-pyruvate transaminase: F506_15510.
* Hydroxypyruvate => D-Glycerate. D-Glycerate + NAD+ <=> Hydroxypyruvate + NADH + H+ (R01388, EC 1.1.1.81). Catalysed by glyoxylate/hydroxypyruvate/2-ketogluconate reductase: F506_14555, F506_17185.
* Hydroxypyruvate => D-Glycerate. D-Glycerate + NADP+ <=> Hydroxypyruvate + NADPH + H+ (R01392, EC 1.1.1.79, 1.1.1.81). Catalysed by glyoxylate/hydroxypyruvate/2-ketogluconate reductase: F506_14555, F506_17185.
* Glycine => Ammonia. Glycine + Tetrahydrofolate + NAD+ <=> 5,10-Methylenetetrahydrofolate + Ammonia + CO2 + NADH + H+ (R01221, EC 1.4.1.27). Catalysed by dihydrolipoyl dehydrogenase: F506_04005, F506_08280, F506_10845; glycine cleavage system H protein: F506_13410.
* Glyoxylate => 2-Hydroxy-3-oxopropanoate. 2 Glyoxylate <=> 2-Hydroxy-3-oxopropanoate + CO2 (R00013, EC 4.1.1.47). Catalysed by tartronate-semialdehyde synthase: F506_08810.
* Formate <=> CO2. Formate + NAD+ <=> H+ + CO2 + NADH (R00519, EC 1.17.1.9). Catalysed by formate dehydrogenase major subunit: F506_17310; formate dehydrogenase iron-sulfur subunit: F506_17315; formate dehydrogenase subunit delta: F506_17300; formate dehydrogenase subunit gamma: F506_17320.
* Glycolate <=> Glyoxylate. Glycolate + NADP+ <=> Glyoxylate + NADPH + H+ (R00465, EC 1.1.1.79). Catalysed by glyoxylate/hydroxypyruvate/2-ketogluconate reductase: F506_14555, F506_17185.
* Glycolate => Glyoxylate. Glycolate + Acceptor <=> Glyoxylate + Reduced acceptor (R00476, EC 1.1.99.14). Catalysed by glycolate dehydrogenase FAD-linked subunit: F506_02325; glycolate dehydrogenase FAD-binding subunit: glcE; glycolate dehydrogenase iron-sulfur subunit: glcF.
* L-Glutamate => L-Glutamine. ATP + L-Glutamate + Ammonia <=> ADP + Orthophosphate + L-Glutamine (R00253, EC 6.3.1.2). Catalysed by glutamine synthetase: glnA (F506_15250).
* Hydroxypyruvate <=> 2-Hydroxy-3-oxopropanoate (R01394, EC 5.3.1.22). Catalysed by hydroxypyruvate isomerase: F506_08815.
* D-Glycerate <=> 2-Hydroxy-3-oxopropanoate. D-Glycerate + NAD+ <=> 2-Hydroxy-3-oxopropanoate + NADH + H+ (R01745, EC 1.1.1.60). Catalysed by 2-hydroxy-3-oxopropionate reductase: F506_04235, F506_08820.
* D-Glycerate <=> 2-Hydroxy-3-oxopropanoate. D-Glycerate + NADP+ <=> 2-Hydroxy-3-oxopropanoate + NADPH + H+ (R01747, EC 1.1.1.60). Catalysed by 2-hydroxy-3-oxopropionate reductase: F506_04235, F506_08820.
* D-Glycerate => 2-Phospho-D-glycerate. D-Glycerate + ATP <=> 2-Phospho-D-glycerate + ADP (R08572, EC 2.7.1.165). Catalysed by glycerate 2-kinase: F506_15365; glycerate 2-kinase: F506_08825.
* Acetate => Acetyl-CoA. ATP + Acetate + CoA <=> AMP + Diphosphate + Acetyl-CoA (R00235, EC 6.2.1.1). Catalysed by acetyl-CoA synthetase: F506_05995, F506_09885.
* 4-Hydroxy-2-oxoglutarate <=> Pyruvate + Glyoxylate (R00470, EC 4.1.3.42). Catalysed by 2-dehydro-3-deoxyphosphogluconate aldolase / (4S)-4-hydroxy-2-oxoglutarate aldolase: F506_20910.
* N-Formylderivatives => Formate. Formamide + H2O <=> Formate + Ammonia (R00524, EC 3.5.1.49). Catalysed by formamidase: F506_04845.
* N-Formylderivatives => Formate. 10-Formyltetrahydrofolate + H2O <=> Formate + Tetrahydrofolate (R00944, EC 3.5.1.10). Catalysed by formyltetrahydrofolate deformylase: purU (F506_14730).
* meso-Tartaric acid <=> 2-Hydroxy-3-oxosuccinate. meso-Tartaric acid + NAD+ <=> 2-Hydroxy-3-oxosuccinate + NADH + H+ (R02545, EC 1.1.1.93). Catalysed by tartrate dehydrogenase/decarboxylase / D-malate dehydrogenase: F506_17340.
* (R,R)-Tartaric acid <=> 2-Hydroxy-3-oxosuccinate. (R,R)-Tartaric acid + NAD+ <=> 2-Hydroxy-3-oxosuccinate + NADH + H+ (R06180, EC 1.1.1.93). Catalysed by tartrate dehydrogenase/decarboxylase / D-malate dehydrogenase: F506_17340.

Compounds on the reference map, across all species:
Oxygen; CO2; Ammonia; Pyruvate; Acetyl-CoA; L-Glutamate; 2-Oxoglutarate; Hydrogen peroxide; Acetate; Oxaloacetate; Glycine; Succinate; Glyoxylate; L-Aspartate; Formate; L-Glutamine; L-Serine; Succinyl-CoA; Propanoyl-CoA; Glycerone phosphate; Butanoyl-CoA; (S)-Malate; Citrate; Glycolate; Hydroxypyruvate; 3-Phospho-D-glycerate; Oxalate; D-Glycerate; Glycolaldehyde; Isocitrate; Oxalyl-CoA; Acetoacetyl-CoA; cis-Aconitate; meso-Tartaric acid; 2-Phospho-D-glycerate; (S)-Methylmalonyl-CoA; Formyl-CoA; Crotonoyl-CoA; Pentanoyl-CoA; (R,R)-Tartaric acid; Dihydroxyfumarate; 2-Phosphoglycolate; 4-Hydroxy-2-oxoglutarate; 2-Hydroxy-3-oxopropanoate; D-Ribulose 1,5-bisphosphate; (R)-Methylmalonyl-CoA; Ethylene glycol; Mesaconate; 3-Ethylmalate; 3-Oxalomalate; 3-Propylmalate; Formyl phosphate; 2-Hydroxy-3-oxoadipate; 2-Hydroxy-3-oxosuccinate; trans-2,3-Epoxysuccinate; (R)-3-Hydroxybutanoyl-CoA; L-threo-3-Methylaspartate; L-Malyl-CoA; Iminoaspartate; L-erythro-3-Methylmalyl-CoA; 2-Methylfumaryl-CoA; N-Formylderivatives; (2S)-Ethylmalonyl-CoA; (2S)-Methylsuccinyl-CoA; D-erythro-3-Hydroxyaspartate; (2R)-Ethylmalonyl-CoA; D-Ribulose 1-phosphate

Modules complete in this genome:
* Glyoxylate cycle (M00012)

Related pathways:
* Glycolysis / Gluconeogenesis; Citrate cycle (TCA cycle); Pentose phosphate pathway; Ascorbate and aldarate metabolism; Fatty acid degradation; Purine metabolism; Alanine, aspartate and glutamate metabolism; Glycine, serine and threonine metabolism; Cysteine and methionine metabolism; Pyruvate metabolism; Carbon fixation by Calvin cycle; Vitamin B6 metabolism; Nitrogen metabolism
